L-threonine degradation via oxydo-reductase pathway in Caballeronia concitans

Class: Amino-acid degradation. Proteins placed by automatic annotation (unreviewed entries).

Sub-pathway: glycine from L-threonine
Step 1 of 2: L-threonine 3-dehydrogenase (EC 1.1.1.103). Genes: tdh (AWB72_03697, A0A658R0S0)
  L-threonine + NAD(+) = (2S)-2-amino-3-oxobutanoate + NADH + H(+) [RHEA:13161]
Step 2 of 2: glycine C-acetyltransferase (EC 2.3.1.29). Genes: kbl (AWB72_03696, A0A658R0K4)
  glycine + acetyl-CoA = (2S)-2-amino-3-oxobutanoate + CoA [RHEA:20736]
